One subsystem of EMBL GEMs Roseivivax halotolerans JCM 10271, a genome-scale metabolic model of Roseivivax halotolerans JCM 10271: 16 reactions and 7 genes.
The model file names no subsystems; reactions are grouped by the subsystem or pathway that their identifiers have in BiGG, VMH, KEGG or MetaCyc, so a group may be only a fragment of its pathway.

1. 3-methylbutanoic acid transport via diffusion (extracellular to periplasm)
   3-Methylbutanoic acid [extracellular space] <-> 3-Methylbutanoic acid [periplasm]
   Genes: WP_093011219.1 or WP_093011978.1

2. 4-Hydroxybenzoate transport (extracellular)
   4-Hydroxybenzoate [extracellular space] <-> 4-Hydroxybenzoate [periplasm]
   Genes: WP_093011219.1 or WP_093011978.1

3. Adenosine transport via diffusion (extracellular to periplasm)
   Adenosine [extracellular space] <-> Adenosine [periplasm]

4. Arsenate transporter (extracellular to periplasm)
   Arsenate [extracellular space] <-> Arsenate [periplasm]
   Genes: WP_093011219.1 or WP_093011978.1

5. Fe-enterobactin transport via ton system (extracellular)
   Fe-enterobactin [extracellular space] + H+ [periplasm] -> H+ [cytosol] + Fe-enterobactin [periplasm]

6. Guanine transport via diffusion (extracellular to periplasm)
   Guanine [extracellular space] <-> Guanine [periplasm]
   Genes: WP_093011219.1 or WP_093011978.1

7. 4-hydroxyphenylacetate transport via diffusion (extracellular to periplasm)
   4-Hydroxyphenylacetate [extracellular space] <-> 4-Hydroxyphenylacetate [periplasm]
   Genes: WP_093010400.1

8. KDO(2)-lipid IV A transport via vector (periplasm to extracellular)
   KDO(2)-lipid IV(A) [periplasm] -> KDO(2)-lipid IV(A) [extracellular space]

9. Oxalate:Formate antiporter (extracellular to periplasm)
   Oxalate [extracellular space] <-> Oxalate [periplasm]
   Genes: WP_093011219.1 or WP_093011978.1

10. Salmochelin S4 Fe III transport via ton system extracellular
   H+ [periplasm] + Salmochelin-S4-Fe-III [extracellular space] -> H+ [cytosol] + Salmochelin-S4-Fe-III [periplasm]

11. Toluene  outer membrane porin transport
   Toluene [extracellular space] <-> Toluene [periplasm]
   Genes: WP_093011219.1 or WP_093011978.1

12. Uridine transport via diffusion (extracellular to periplasm)
   Uridine [extracellular space] <-> Uridine [periplasm]

13. Novobiocin transport via diffusion (extracellular to periplasm)
   Novobiocin [extracellular space] <-> Novobiocin [periplasm]
   Genes: none (spontaneous)

14. Novobiocin transport via TolC system
   H+ [periplasm] + Novobiocin [periplasm] -> H+ [cytosol] + Novobiocin [extracellular space]
   Genes: (WP_093010655.1 and WP_093010657.1 and WP_093014667.1) or (WP_093010655.1 and WP_093011520.1 and WP_093014667.1)

15. Rifampin transport via diffusion (extracellular to periplasm)
   Rifampin [extracellular space] <-> Rifampin [periplasm]
   Genes: none (spontaneous)

16. Rifampin transport via TolC system
   H+ [periplasm] + Rifampin [periplasm] -> H+ [cytosol] + Rifampin [extracellular space]
   Genes: (WP_093010655.1 and WP_093010657.1 and WP_093014667.1) or (WP_093010655.1 and WP_093011520.1 and WP_093014667.1)

Genes: WP_093011219.1, WP_093011978.1, WP_093010400.1, WP_093010655.1, WP_093010657.1, WP_093014667.1, WP_093011520.1

Subsystem: Transport, Outer Membrane